Organism: Chryseobacterium antibioticum. Proteins placed by automatic annotation (unreviewed entries).

Sub-pathway: lipid IV(A) from (3R)-3-hydroxytetradecanoyl-[acyl-carrier-protein] and UDP-N-acetyl-alpha-D-glucosamine
Step 2 of 6: UDP-3-O-acyl-N-acetylglucosamine deacetylase (EC 3.5.1.108); 3-hydroxyacyl-[acyl-carrier-protein] dehydratase (EC 4.2.1.59). Genes: lpxC (HHL23_11865, A0A7Y0ANC1)
  a UDP-3-O-[(3R)-3-hydroxyacyl]-N-acetyl-alpha-D-glucosamine + H2O = a UDP-3-O-[(3R)-3-hydroxyacyl]-alpha-D-glucosamine + acetate [RHEA:67816]
  a (3R)-hydroxyacyl-[ACP] = a (2E)-enoyl-[ACP] + H2O [RHEA:13097]
Step 6 of 6: tetraacyldisaccharide 4'-kinase (EC 2.7.1.130). Genes: lpxK (HHL23_00340, A0A7Y0FPN6)
  a lipid A disaccharide + ATP = a lipid IVA + ADP + H(+) [RHEA:67840]

Pathway: lipid IV(A) biosynthesis (glycolipid biosynthesis) in Chryseobacterium antibioticum.
